Chromatin organisation > post-translational histone modification > histone lysine methylation > class-I histone methyltransferase activities > PRC2 histone methylation complex > associated protein factors
Aquilegia oxysepala, MapMan bin assignment (PLAZA 5.0)

Identifier: 12.3.3.2.1.2
Parent bin: Chromatin organisation > post-translational histone modification > histone lysine methylation > class-I histone methyltransferase activities > PRC2 histone methylation complex
Child terms with annotated genes: Chromatin organisation > post-translational histone modification > histone lysine methylation > class-I histone methyltransferase activities > PRC2 histone methylation complex > associated protein factors > PRC2-recruiting factor (TRB) (2); Chromatin organisation > post-translational histone modification > histone lysine methylation > class-I histone methyltransferase activities > PRC2 histone methylation complex > associated protein factors > PRC2-VRN-interacting factor (VIN3/VEL) (4); Chromatin organisation > post-translational histone modification > histone lysine methylation > class-I histone methyltransferase activities > PRC2 histone methylation complex > associated protein factors > chromatin-silencing modulator (BLI) (1); Chromatin organisation > post-translational histone modification > histone lysine methylation > class-I histone methyltransferase activities > PRC2 histone methylation complex > associated protein factors > chromatin-silencing modulator (ALP1) (1); Chromatin organisation > post-translational histone modification > histone lysine methylation > class-I histone methyltransferase activities > PRC2 histone methylation complex > associated protein factors > chromatin-silencing modulator (ALP2) (1); Chromatin organisation > post-translational histone modification > histone lysine methylation > class-I histone methyltransferase activities > PRC2 histone methylation complex > associated protein factors > histone H3 methylation reader (PWO) (2); Chromatin organisation > post-translational histone modification > histone lysine methylation > class-I histone methyltransferase activities > PRC2 histone methylation complex > associated protein factors > histone H3 demethylase (ICU11/CP) (2)

Chromatin organisation > post-translational histone modification > histone lysine methylation > class-I histone methyltransferase activities > PRC2 histone methylation complex > associated protein factors > PRC2-recruiting factor (TRB) (2):
Aqoxy6G02593, Aqoxy2G01121

Chromatin organisation > post-translational histone modification > histone lysine methylation > class-I histone methyltransferase activities > PRC2 histone methylation complex > associated protein factors > PRC2-VRN-interacting factor (VIN3/VEL) (4):
Aqoxy6G00855, Aqoxy7G01821, Aqoxy7G02330, Aqoxy7G03028

Chromatin organisation > post-translational histone modification > histone lysine methylation > class-I histone methyltransferase activities > PRC2 histone methylation complex > associated protein factors > chromatin-silencing modulator (BLI) (1):
Aqoxy1G00125

Chromatin organisation > post-translational histone modification > histone lysine methylation > class-I histone methyltransferase activities > PRC2 histone methylation complex > associated protein factors > chromatin-silencing modulator (ALP1) (1):
Aqoxy2G03419

Chromatin organisation > post-translational histone modification > histone lysine methylation > class-I histone methyltransferase activities > PRC2 histone methylation complex > associated protein factors > chromatin-silencing modulator (ALP2) (1):
Aqoxy5G04336

Chromatin organisation > post-translational histone modification > histone lysine methylation > class-I histone methyltransferase activities > PRC2 histone methylation complex > associated protein factors > histone H3 methylation reader (PWO) (2):
Aqoxy7G01308, Aqoxy3G02032

Chromatin organisation > post-translational histone modification > histone lysine methylation > class-I histone methyltransferase activities > PRC2 histone methylation complex > associated protein factors > histone H3 demethylase (ICU11/CP) (2):
Aqoxy3G00179, Aqoxy7G01660
